Glutamine biosynthesis in Chryseotalea WA131a

Genome GCA_025370075.1 (Bacteroidota); 6 of 6 orthologous groups present.

- GdhA, Glutamate dehydrogenase (COG0334; EC 1.4.1.2;EC 1.4.1.4): KA713_13420 (UXE65470.1, 424 aa), KA713_14175 (UXE65612.1, 450 aa), KA713_19915 (UXE66675.1, 420 aa)
- GlnA, Glutamine synthetase (COG0174; EC 6.3.1.2): KA713_14845 (UXE65734.1, 452 aa)
- GltB1, Glutamate synthase domain 1 (COG0067; EC 1.4.1.13): KA713_15015 (UXE65766.1, 1504 aa)
- GltB2, Glutamate synthase domain 2 (COG0069; EC 1.4.1.13): KA713_12475 (UXE65304.1, 530 aa), KA713_15015 (UXE65766.1, 1504 aa)
- GltB3, Glutamate synthase domain 3 (COG0070; EC 1.4.1.13): KA713_15015 (UXE65766.1, 1504 aa)
- GltD, NADPH-dependent glutamate synthase small chain (COG0493; EC 1.4.1.13): KA713_15040 (UXE65771.1, 487 aa)
